Menaquinone biosynthesis in Catellatospora coxensis

Class: Quinol/quinone metabolism. Proteins placed by automatic annotation (unreviewed entries).

Sub-pathway: menaquinol from 1,4-dihydroxy-2-naphthoate
Step 2 of 2: demethylmenaquinone methyltransferase (EC 2.1.1.163). Genes: menG (Cco03nite_59940, A0A8J3L543)
  a 2-demethylmenaquinol + S-adenosyl-L-methionine = a menaquinol + S-adenosyl-L-homocysteine + H(+) [RHEA:42640]

Not placed at a step:
Member: futalosine hydrolase (EC 3.2.2.26). Genes: mqnB (Cco03nite_58050, A0A8J3LAA3)
  futalosine + H2O = dehypoxanthine futalosine + hypoxanthine [RHEA:25904]
Member: aminodeoxyfutalosine synthase (EC 2.5.1.120). Genes: mqnE (Cco03nite_60180, A0A8J3PAE4)
  3-[(1-carboxyvinyl)-oxy]benzoate + S-adenosyl-L-methionine + H2O = 6-amino-6-deoxyfutalosine + hydrogencarbonate + L-methionine + H(+) [RHEA:33075]
Member: cyclic dehypoxanthinyl futalosine synthase (EC 1.21.98.1). Genes: mqnC (Cco03nite_59960, A0A8J3PBU0)
  dehypoxanthine futalosine + S-adenosyl-L-methionine = cyclic dehypoxanthinylfutalosinate + 5'-deoxyadenosine + L-methionine + H(+) [RHEA:33083]
Member: 5,8-dihydroxy-2-naphthoate synthase (EC 4.1.99.29). Genes: mqnD (Cco03nite_58080, A0A8J3PA75)
  cyclic dehypoxanthinylfutalosinate = 1,4-dihydroxy-6-naphthoate + dihydroxyacetone [RHEA:33087]
Member: chorismate dehydratase (EC 4.2.1.151). Genes: mqnA (Cco03nite_60070, A0A8J3KZS9)
  chorismate = 3-[(1-carboxyvinyl)-oxy]benzoate + H2O [RHEA:40051]
Other members. Genes: menC (Cco03nite_71000, A0A8J3L0U0)
